Organism: Christiangramia sabulilitoris. Proteins placed by automatic annotation (unreviewed entries).

Sub-pathway: nicotinate D-ribonucleotide from nicotinate
Step 1 of 1: nicotinate phosphoribosyltransferase (EC 6.3.4.21). Genes: FGM01_05185 (A0A550I8X1)
  5-phospho-alpha-D-ribose 1-diphosphate + nicotinate + ATP + H2O = nicotinate beta-D-ribonucleotide + ADP + phosphate + diphosphate [RHEA:36163]

Sub-pathway: quinolinate from L-kynurenine
Step 1 of 3: kynurenine 3-monooxygenase (EC 1.14.13.9). Genes: kmo (FGM01_09270, A0A550I425)
  L-kynurenine + NADPH + O2 + H(+) = 3-hydroxy-L-kynurenine + NADP(+) + H2O [RHEA:20545]
Step 2 of 3: kynureninase (EC 3.7.1.3). Genes: kynU (FGM01_09320, A0A550I433)
  3-hydroxy-L-kynurenine + H2O = 3-hydroxyanthranilate + L-alanine + H(+) [RHEA:25143]
  L-kynurenine + H2O = anthranilate + L-alanine + H(+) [RHEA:16813]
Step 3 of 3: 3-hydroxyanthranilate 3,4-dioxygenase (EC 1.13.11.6). Genes: nbaC (FGM01_06150, A0A550I914)
  3-hydroxyanthranilate + O2 = (2Z,4Z)-2-amino-3-carboxymuconate 6-semialdehyde [RHEA:17953]

Sub-pathway: nicotinate D-ribonucleotide from quinolinate
Step 1 of 1: nicotinate-nucleotide diphosphorylase (carboxylating) (EC 2.4.2.19). Genes: nadC (FGM01_01770, A0A550I6N4)
  nicotinate beta-D-ribonucleotide + CO2 + diphosphate = quinolinate + 5-phospho-alpha-D-ribose 1-diphosphate + 2 H(+) [RHEA:12733]

Sub-pathway: deamido-NAD(+) from nicotinate D-ribonucleotide
Step 1 of 1: nicotinate-nucleotide adenylyltransferase (EC 2.7.7.18). Genes: nadD (FGM01_06295, A0A550I932)
  nicotinate beta-D-ribonucleotide + ATP + H(+) = deamido-NAD(+) + diphosphate [RHEA:22860]

Sub-pathway: NAD(+) from deamido-NAD(+) (ammonia route)
Step 1 of 1: NAD(+) synthase (EC 6.3.1.5). Genes: nadE (FGM01_09585, A0A550I478)
  deamido-NAD(+) + NH4(+) + ATP = AMP + diphosphate + NAD(+) + H(+) [RHEA:21188]

Pathway: NAD(+) biosynthesis (cofactor biosynthesis) in Christiangramia sabulilitoris.
